CTP biosynthesis via de novo pathway in Pseudohongiella acticola

Class: Pyrimidine metabolism. Proteins placed by automatic annotation (unreviewed entries).

Sub-pathway: UDP from UMP (UMPK route)
Step 1 of 1: UMP kinase (EC 2.7.4.22). Genes: pyrH (PHACT_00300, A0A1E8CH81)
  UMP + ATP = UDP + ADP [RHEA:24400]

Sub-pathway: CTP from UDP
Step 2 of 2: CTP synthase (glutamine hydrolyzing) (EC 6.3.4.2). Genes: pyrG (PHACT_00380, A0A1E8CHD2)
  UTP + L-glutamine + ATP + H2O = CTP + L-glutamate + ADP + phosphate + 2 H(+) [RHEA:26426]
  L-glutamine + H2O = L-glutamate + NH4(+) [RHEA:15889]
  UTP + NH4(+) + ATP = CTP + ADP + phosphate + 2 H(+) [RHEA:16597]
